DAG1: predicted functional interactions
Reactome functional interaction network. Organism: Homo sapiens.

DAG1 has a predicted functional interaction (classifier score) with CAV3 (0.91), PTK2 (0.91), VCL (0.91).